Organism: Vaccinium macrocarpon
Source: MapMan bin assignment (PLAZA 5.0)

Genes assigned to this bin (2):
- vmacro08889
- vmacro08890

MapMan bin: Coenzyme metabolism > chlorophyll metabolism > chlorophyll biosynthesis > chlorophyll synthase (CHLG)
Identifier: 7.13.1.5
Parent bin: Coenzyme metabolism > chlorophyll metabolism > chlorophyll biosynthesis
